Protein biosynthesis > ribosome biogenesis > rRNA biosynthesis > ITS1 rRNA removal > pre-rRNA processing endonuclease (NOB1)
Helianthus annuus, MapMan bin assignment (PLAZA 5.0)

Identifier: 17.1.1.8.3
Parent bin: Protein biosynthesis > ribosome biogenesis > rRNA biosynthesis > ITS1 rRNA removal

Genes assigned to this bin (1):
- HanXRQChr13g0416481
